Phenylalanine, tyrosine and tryptophan biosynthesis - Methanocella paludicola
KEGG pathway mpd00400
Organism: Methanocella paludicola (Prokaryotes > Archaea > Methanobacteriota > Methanocella)
The steps and any description are KEGG's general ones. This genome's genes are matched to them by orthology.
Class: Metabolism > Amino acid metabolism

Tryptophan biosynthesis, chorismate => tryptophan (module M00023, complete in this genome):
1) Chorismate => Anthranilate. Chorismate + Ammonia <=> Anthranilate + Pyruvate + H2O (R00985, EC 4.1.3.27). Catalysed by anthranilate synthase component I: trpE (MCP_2912); anthranilate synthase component II: trpG (MCP_2911). Alternatively: Chorismate + L-Glutamine <=> Anthranilate + Pyruvate + L-Glutamate (R00986, EC 4.1.3.27). Catalysed by anthranilate synthase component I: trpE; anthranilate synthase component II: trpG.
2) Anthranilate <=> N-(5-Phospho-D-ribosyl)anthranilate. N-(5-Phospho-D-ribosyl)anthranilate + Diphosphate <=> Anthranilate + 5-Phospho-alpha-D-ribose 1-diphosphate (R01073, EC 2.4.2.18). Catalysed by anthranilate phosphoribosyltransferase: trpD (MCP_2910).
3) N-(5-Phospho-D-ribosyl)anthranilate <=> 1-(2-Carboxyphenylamino)-1-deoxy-D-ribulose 5-phosphate (R03509, EC 5.3.1.24). Catalysed by phosphoribosylanthranilate isomerase: trpF (MCP_2909).
4) 1-(2-Carboxyphenylamino)-1-deoxy-D-ribulose 5-phosphate <=> Indoleglycerol phosphate. 1-(2-Carboxyphenylamino)-1-deoxy-D-ribulose 5-phosphate <=> Indoleglycerol phosphate + CO2 + H2O (R03508, EC 4.1.1.48). Catalysed by indole-3-glycerol phosphate synthase: trpC (MCP_2913).
5) Indoleglycerol phosphate <=> L-Tryptophan. L-Serine + Indoleglycerol phosphate <=> L-Tryptophan + D-Glyceraldehyde 3-phosphate + H2O (R02722, EC 4.2.1.20). Catalysed by tryptophan synthase alpha chain: trpA (MCP_2907); tryptophan synthase beta chain: trpB (MCP_2908); tryptophan synthase beta chain: MCP_1975.

Shikimate pathway, phosphoenolpyruvate + erythrose-4P => chorismate (module M00022, partly present):
1) Phosphoenolpyruvate + D-Erythrose 4-phosphate => 2-Dehydro-3-deoxy-D-arabino-heptonate 7-phosphate. Reaction R01826. No gene is listed for this step.
2) 2-Dehydro-3-deoxy-D-arabino-heptonate 7-phosphate => 3-Dehydroquinate. Reaction R03083. No gene is listed for this step.
3) 3-Dehydroquinate <=> 3-Dehydroshikimate. 3-Dehydroquinate <=> 3-Dehydroshikimate + H2O (R03084, EC 4.2.1.10). Catalysed by 3-dehydroquinate dehydratase I: aroD (MCP_0452).
4) 3-Dehydroshikimate <=> Shikimate. Shikimate + NADP+ <=> 3-Dehydroshikimate + NADPH + H+ (R02413, EC 1.1.1.25). Catalysed by shikimate dehydrogenase: aroE (MCP_0167).
5) Shikimate => Shikimate 3-phosphate. ATP + Shikimate <=> ADP + Shikimate 3-phosphate (R02412, EC 2.7.1.71). Catalysed by shikimate kinase: aroK (MCP_0170).
6) Shikimate 3-phosphate <=> 5-O-(1-Carboxyvinyl)-3-phosphoshikimate. Phosphoenolpyruvate + Shikimate 3-phosphate <=> Orthophosphate + 5-O-(1-Carboxyvinyl)-3-phosphoshikimate (R03460, EC 2.5.1.19). Catalysed by 3-phosphoshikimate 1-carboxyvinyltransferase: aroA (MCP_2600).
7) 5-O-(1-Carboxyvinyl)-3-phosphoshikimate => Chorismate. 5-O-(1-Carboxyvinyl)-3-phosphoshikimate <=> Chorismate + Orthophosphate (R01714, EC 4.2.3.5). Catalysed by chorismate synthase: aroC (MCP_2601).

Phenylalanine biosynthesis, chorismate => phenylpyruvate => phenylalanine (module M00024, partly present):
1) Chorismate <=> Prephenate (R01715, EC 5.4.99.5). Catalysed by chorismate mutase: MCP_0169.
2) Prephenate => Phenylpyruvate. Prephenate <=> Phenylpyruvate + H2O + CO2 (R01373, EC 4.2.1.51). Catalysed by prephenate dehydratase: pheA (MCP_1674).
3) Phenylpyruvate <=> L-Phenylalanine. L-Phenylalanine + 2-Oxoglutarate <=> Phenylpyruvate + L-Glutamate (R00694, EC 2.6.1.1, 2.6.1.9). Catalysed by aspartate aminotransferase: aspC-1 (MCP_1452), MCP_1113; histidinol-phosphate aminotransferase: hisC (MCP_1006).

Tyrosine biosynthesis, chorismate => HPP => tyrosine (module M00025, partly present):
1) Chorismate <=> Prephenate. Reaction R01715 (MCP_0169), as in step 1 of module M00024.
2) Prephenate <=> 3-(4-Hydroxyphenyl)pyruvate. Prephenate + NAD+ <=> 3-(4-Hydroxyphenyl)pyruvate + CO2 + NADH + H+ (R01728, EC 1.3.1.12). Catalysed by prephenate dehydrogenase: MCP_0168.
3) 3-(4-Hydroxyphenyl)pyruvate <=> L-Tyrosine. L-Tyrosine + 2-Oxoglutarate <=> 3-(4-Hydroxyphenyl)pyruvate + L-Glutamate (R00734, EC 2.6.1.1, 2.6.1.9). Catalysed by aspartate aminotransferase: aspC-1, MCP_1113; histidinol-phosphate aminotransferase: hisC.

Further reactions:
- L-Arogenate => L-Phenylalanine. L-Arogenate <=> L-Phenylalanine + H2O + CO2 (R00691, EC 4.2.1.51). Catalysed by prephenate dehydratase: pheA.
- Indoleglycerol phosphate <=> Indole. Indoleglycerol phosphate <=> Indole + D-Glyceraldehyde 3-phosphate (R02340, EC 4.2.1.20). Catalysed by tryptophan synthase alpha chain: trpA; tryptophan synthase beta chain: trpB; tryptophan synthase beta chain: MCP_1975.
- Indole => L-Tryptophan. L-Serine + Indole <=> L-Tryptophan + H2O (R00674, EC 4.2.1.20). Catalysed by tryptophan synthase alpha chain: trpA; tryptophan synthase beta chain: trpB; tryptophan synthase beta chain: MCP_1975.
- 6-Deoxy-5-ketofructose 1-phosphate + L-Aspartate 4-semialdehyde => 2-Amino-3,7-dideoxy-D-threo-hept-6-ulosonic acid. L-Aspartate 4-semialdehyde + 6-Deoxy-5-ketofructose 1-phosphate <=> 2-Amino-3,7-dideoxy-D-threo-hept-6-ulosonic acid + Hydroxypyruvaldehyde phosphate (R08568, EC 2.2.1.10). Catalysed by fructose-bisphosphate aldolase / 2-amino-3,7-dideoxy-D-threo-hept-6-ulosonate synthase: MCP_1669, MCP_1367.
- 2-Amino-3,7-dideoxy-D-threo-hept-6-ulosonic acid => 3-Dehydroquinate. 2-Amino-3,7-dideoxy-D-threo-hept-6-ulosonic acid + H2O + NAD+ <=> 3-Dehydroquinate + Ammonia + NADH + H+ (R08569, EC 1.4.1.24). Catalysed by 3-dehydroquinate synthase II: MCP_1668.

Modules complete in this genome:
- Tryptophan biosynthesis, chorismate => tryptophan (M00023)
